Cell wall organisation > Casparian strip formation > lignin polymerization scaffold protein (CASP)
Davidia involucrata, MapMan bin assignment (PLAZA 5.0)

Identifier: 21.10.3
Parent bin: Cell wall organisation > Casparian strip formation

Genes assigned to this bin (5):
Dinv21166, Dinv33774, Dinv23641, Dinv31722, Dinv08939
